Ubiquinone and other terpenoid-quinone biosynthesis - Biomphalaria glabrata (bloodfluke planorb)
KEGG pathway bgt00130
Organism: Biomphalaria glabrata (bloodfluke planorb) (Eukaryotes > Animals > other Protostomes > Mollusks)
Projected from a reference pathway through KEGG orthologs, so not all of it need apply to this organism.
Only part of this genome's gene assignments is listed here.
Class: Metabolism > Metabolism of cofactors and vitamins

Ubiquinone biosynthesis, eukaryotes, 4-hydroxybenzoate + polyprenyl-PP => ubiquinone (module M00128, complete in this genome):
1. 4-Hydroxybenzoate + all-trans-Polyprenyl diphosphate => 4-Hydroxy-3-polyprenylbenzoate. all-trans-Polyprenyl diphosphate + 4-Hydroxybenzoate <=> 4-Hydroxy-3-polyprenylbenzoate + Diphosphate (R05000, EC 2.5.1.39). Catalysed by 4-hydroxybenzoate polyprenyltransferase: 106051624.
2. 4-Hydroxy-3-polyprenylbenzoate => 3,4-Dihydroxy-5-polyprenylbenzoate. 4-Hydroxy-3-polyprenylbenzoate + 2 Reduced [2Fe-2S] ferredoxin + Oxygen + 2 H+ <=> 3,4-Dihydroxy-5-polyprenylbenzoate + 2 Oxidized [2Fe-2S] ferredoxin + H2O (R08770, EC 1.14.15.45). Catalysed by 4-hydroxy-3-polyprenylbenzoate 5-hydroxylase / 2-methoxy-6-polyprenylphenol 4-hydroxylase: 106057054.
3. 3,4-Dihydroxy-5-polyprenylbenzoate => 3-Methoxy-4-hydroxy-5-polyprenylbenzoate. 3,4-Dihydroxy-5-polyprenylbenzoate + S-Adenosyl-L-methionine <=> 3-Methoxy-4-hydroxy-5-polyprenylbenzoate + S-Adenosyl-L-homocysteine (R08771, EC 2.1.1.114). Catalysed by polyprenyldihydroxybenzoate methyltransferase / 3-demethylubiquinol 3-O-methyltransferase: 106052132.
4. 3-Methoxy-4-hydroxy-5-polyprenylbenzoate => 2-Polyprenyl-6-methoxyphenol. 3-Methoxy-4-hydroxy-5-polyprenylbenzoate <=> 2-Polyprenyl-6-methoxyphenol + CO2 (R08772, EC 4.1.1.130). Catalysed by 4-hydroxy-3-methoxy-5-polyprenylbenzoate decarboxylase: 106066766.
5. 2-Polyprenyl-6-methoxyphenol => 2-Methoxy-6-all-trans-polyprenyl-1,4-benzoquinol. 2-Polyprenyl-6-methoxyphenol + 2 Reduced [2Fe-2S] ferredoxin + Oxygen + 2 H+ <=> 2-Methoxy-6-all-trans-polyprenyl-1,4-benzoquinol + 2 Oxidized [2Fe-2S] ferredoxin + H2O (R13426, EC 1.14.15.46). Catalysed by 4-hydroxy-3-polyprenylbenzoate 5-hydroxylase / 2-methoxy-6-polyprenylphenol 4-hydroxylase: 106057054.
6. 2-Methoxy-6-all-trans-polyprenyl-1,4-benzoquinol => 5-Methoxy-2-methyl-3-(all-trans-polyprenyl)benzene-1,4-diol. S-Adenosyl-L-methionine + 2-Methoxy-6-all-trans-polyprenyl-1,4-benzoquinol <=> S-Adenosyl-L-homocysteine + 5-Methoxy-2-methyl-3-(all-trans-polyprenyl)benzene-1,4-diol (R09737, EC 2.1.1.201). Catalysed by 2-methoxy-6-polyprenyl-1,4-benzoquinol methylase: 106056181.
7. 5-Methoxy-2-methyl-3-(all-trans-polyprenyl)benzene-1,4-diol <=> 2-Polyprenyl-3-methyl-6-methoxy-1,4-benzoquinone. Reaction R13456.
8. 2-Polyprenyl-3-methyl-6-methoxy-1,4-benzoquinone => 2-Polyprenyl-3-methyl-5-hydroxy-6-methoxy-1,4-benzoquinone. 2-Polyprenyl-3-methyl-6-methoxy-1,4-benzoquinone + NADH + Oxygen <=> 2-Polyprenyl-3-methyl-5-hydroxy-6-methoxy-1,4-benzoquinone + NAD+ + H2O (R13408, EC 1.14.13.253). Catalysed by 3-demethoxyubiquinone 3-hydroxylase (NADH): 106057461.
9. 2-Polyprenyl-3-methyl-5-hydroxy-6-methoxy-1,4-benzoquinone <=> Ubiquinone. 2-Polyprenyl-3-methyl-5-hydroxy-6-methoxy-1,4-benzoquinone + S-Adenosyl-L-methionine <=> Ubiquinone + S-Adenosyl-L-homocysteine (R08781, EC 2.1.1.64). Catalysed by polyprenyldihydroxybenzoate methyltransferase / 3-demethylubiquinol 3-O-methyltransferase: 106052132.

Further reactions:
* 5-Methoxy-2-methyl-3-(all-trans-polyprenyl)benzene-1,4-diol => 3-Demethylubiquinol. 5-Methoxy-2-methyl-3-(all-trans-polyprenyl)benzene-1,4-diol + Reduced acceptor + Oxygen <=> 3-Demethylubiquinol + Acceptor + H2O (R12067, EC 1.14.99.60). Catalysed by 3-demethoxyubiquinol 3-hydroxylase: 106057461.
* Phylloquinol => Vitamin K1 epoxide. Gla protein + Vitamin K1 epoxide + H2O <=> Gla protein precursor + Phylloquinol + CO2 + Oxygen (R05144, EC 4.1.1.90). Catalysed by vitamin K-dependent gamma-carboxylase: 106056263.
* Links 2-Polyprenyl-3-methyl-6-methoxy-1,4-benzoquinone and 2-Polyprenyl-3-methyl-5-hydroxy-6-methoxy-1,4-benzoquinone. 2-Polyprenyl-3-methyl-6-methoxy-1,4-benzoquinone + Reduced acceptor + Oxygen <=> 2-Polyprenyl-3-methyl-5-hydroxy-6-methoxy-1,4-benzoquinone + Acceptor + H2O (R08775, EC 1.14.13.-). Catalysed by 3-demethoxyubiquinol 3-hydroxylase: 106057461.
* Menaquinol => 2,3-Epoxymenaquinone. 2,3-Epoxymenaquinone + Gla protein + H2O <=> Menaquinol + Gla protein precursor + CO2 + Oxygen (R09991, EC 4.1.1.90). Catalysed by vitamin K-dependent gamma-carboxylase: 106056263.
* L-Tyrosine => 3-(4-Hydroxyphenyl)pyruvate. L-Tyrosine + 2-Oxoglutarate <=> 3-(4-Hydroxyphenyl)pyruvate + L-Glutamate (R00734, EC 2.6.1.5). Catalysed by tyrosine aminotransferase: 106079887.
* 3-(4-Hydroxyphenyl)pyruvate => Homogentisate. 3-(4-Hydroxyphenyl)pyruvate + Oxygen <=> Homogentisate + CO2 (R02521, EC 1.13.11.27). Catalysed by 4-hydroxyphenylpyruvate dioxygenase: 106065939.
* 4-Coumarate => p-Coumaroyl-CoA. ATP + 4-Coumarate + CoA <=> AMP + Diphosphate + p-Coumaroyl-CoA (R01616, EC 6.2.1.12). Catalysed by 4-coumarate--CoA ligase: 106055374.
* 2-Hexaprenyl-3-methyl-5-hydroxy-6-methoxy-1,4-benzoquinone => Ubiquinone. 2-Hexaprenyl-3-methyl-5-hydroxy-6-methoxy-1,4-benzoquinone + S-Adenosyl-L-methionine <=> Ubiquinone-6 + S-Adenosyl-L-homocysteine (R02175, EC 2.1.1.64). Catalysed by polyprenyldihydroxybenzoate methyltransferase / 3-demethylubiquinol 3-O-methyltransferase: 106052132.
* S-Adenosyl-L-methionine + 3-Demethylubiquinone-9 <=> S-Adenosyl-L-homocysteine + Ubiquinone-9 (R07235, EC 2.1.1.64). Catalysed by polyprenyldihydroxybenzoate methyltransferase / 3-demethylubiquinol 3-O-methyltransferase: 106052132.
* 2-Polyprenyl-6-methoxyphenol + Oxygen <=> 2-Polyprenyl-6-methoxy-1,4-benzoquinone + H2O (R08773, EC 1.14.13.-). Catalysed by 4-hydroxy-3-polyprenylbenzoate 5-hydroxylase / 2-methoxy-6-polyprenylphenol 4-hydroxylase: 106057054.
* 2-Polyprenyl-6-methoxy-1,4-benzoquinone + S-Adenosyl-L-methionine <=> 2-Polyprenyl-3-methyl-6-methoxy-1,4-benzoquinone + S-Adenosyl-L-homocysteine (R08774). Catalysed by 2-methoxy-6-polyprenyl-1,4-benzoquinol methylase: 106056181.

Modules complete in this genome:
* Ubiquinone biosynthesis, eukaryotes, 4-hydroxybenzoate + polyprenyl-PP => ubiquinone (M00128)
